beta-Lactam resistance - Chenggangzhangella methanolivorans
KEGG pathway cmet01501
Organism: Chenggangzhangella methanolivorans (Prokaryotes > Bacteria > Alphaproteobacteria > Chenggangzhangella)
Projected from a reference pathway through KEGG orthologs, so not all of it need apply to this organism.
Only part of this genome's gene assignments is listed here.
Class: Human Diseases > Drug resistance: antimicrobial

## Interactions and regulation (reference wiring, genes placed by orthology)
- K6K41_21870 [oxa] inhibits beta-Lactam antibiotics.
- beta-Lactam antibiotics inhibits K6K41_03880 [mrcA]/K6K41_26500 [mrcA], K6K41_04260 [ftsI] and K6K41_09510 [acrB].
- bla inhibits beta-Lactam antibiotics.

## Genes
- nagZ (K6K41_25795): beta-N-acetylhexosaminidase [K01207; EC 3.2.1.52]
- K6K41_04260: penicillin-binding protein 2 [K03587; EC 3.4.16.4]
- K6K41_03880: PBP1A family penicillin-binding protein [K05366; EC 2.4.99.28, 3.4.16.4]
- K6K41_26500: penicillin-binding protein 1A [K05366; EC 2.4.99.28, 3.4.16.4]
- bla (K6K41_16330): class A beta-lactamase [K17836; EC 3.5.2.6]
- K6K41_21870: hypothetical protein [K17838; EC 3.5.2.6]
- K6K41_09510: efflux RND transporter permease subunit [K18138]
